L-valine biosynthesis in Tianweitania sediminis

Class: Amino-acid biosynthesis. Proteins placed by automatic annotation (unreviewed entries).

Sub-pathway: L-valine from pyruvate
Step 1 of 4: acetolactate synthase (EC 2.2.1.6). Genes: ilvN (J5Y06_10875, A0A8J7R1S4), J5Y06_10880 (A0A8J7UJZ0)
  2 pyruvate + H(+) = (2S)-2-acetolactate + CO2 [RHEA:25249]
Step 2 of 4: ketol-acid reductoisomerase (NADP(+)) (EC 1.1.1.86); ketol-acid reductoisomerase [NAD(P)(+)] (EC 1.1.1.383). Genes: ilvC (J5Y06_10840, A0A8J7RL09)
  (2R)-2,3-dihydroxy-3-methylbutanoate + NADP(+) = (2S)-2-acetolactate + NADPH + H(+) [RHEA:22068]
  (2R,3R)-2,3-dihydroxy-3-methylpentanoate + NADP(+) = (S)-2-ethyl-2-hydroxy-3-oxobutanoate + NADPH + H(+) [RHEA:13493]
Step 3 of 4: dihydroxy-acid dehydratase (EC 4.2.1.9). Genes: ilvD (J5Y06_16550, A0A8J7R2B9)
  (2R)-2,3-dihydroxy-3-methylbutanoate = 3-methyl-2-oxobutanoate + H2O [RHEA:24809]
  (2R,3R)-2,3-dihydroxy-3-methylpentanoate = (S)-3-methyl-2-oxopentanoate + H2O [RHEA:27694]
Step 4 of 4: branched-chain-amino-acid transaminase (EC 2.6.1.42). Genes: ilvE (J5Y06_11800, A0A8J7UJY7)
  L-leucine + 2-oxoglutarate = 4-methyl-2-oxopentanoate + L-glutamate [RHEA:18321]
  L-isoleucine + 2-oxoglutarate = (S)-3-methyl-2-oxopentanoate + L-glutamate [RHEA:24801]
  L-valine + 2-oxoglutarate = 3-methyl-2-oxobutanoate + L-glutamate [RHEA:24813]
